Organism: Tindallia magadiensis. Proteins placed by automatic annotation (unreviewed entries).

Sub-pathway: glycine from L-threonine
Step 1 of 2: L-threonine 3-dehydrogenase (EC 1.1.1.103). Genes: tdh (SAMN05192551_10313, A0A1I3CTP0)
  L-threonine + NAD(+) = (2S)-2-amino-3-oxobutanoate + NADH + H(+) [RHEA:13161]
Step 2 of 2: glycine C-acetyltransferase (EC 2.3.1.29). Genes: kbl (SAMN05192551_10314, A0A1I3CTS6)
  glycine + acetyl-CoA = (2S)-2-amino-3-oxobutanoate + CoA [RHEA:20736]

Pathway: L-threonine degradation via oxydo-reductase pathway (amino-acid degradation) in Tindallia magadiensis.
